Organism: Solanum tuberosum

Inferred computationally, by protein orthology, from the curated rice pathway; names of forms and residue numbers follow that pathway's proteins.

Steps, following the curated links (steps without a link are placed after those that make their inputs):

1. OsBSU is phosphorylated
Inputs: Homologues of OsBSU (LOC_Os12g42310)
Outputs: Homologues of Phospho OsBSU
Location: cytosol
Catalysed by: phosphorylated OsBSK [plasma membrane], protein serine/threonine kinase activity (EC 2.7.11.-)
Where:
  Homologues of OsBSU (LOC_Os12g42310) = any of PGSC0003DMG400013129, LOC102580672, BSL2
  Homologues of Phospho OsBSU = any of phospho-PGSC0003DMG400013129, phospho-PGSC0003DMG400003000 (LOC102580672), phospho-PGSC0003DMG400005903 (BSL2)
  phospho-PGSC0003DMG400013129: with O-phospho-L-serine
  phospho-PGSC0003DMG400003000 (LOC102580672): with O-phospho-L-serine
  phospho-PGSC0003DMG400005903 (BSL2): with O-phospho-L-serine
  phosphorylated OsBSK = any of phospho-PGSC0003DMG400001670 (LOC102604642), phospho-PGSC0003DMG400009972 (LOC102591184)
  phospho-PGSC0003DMG400001670 (LOC102604642): with O-phospho-L-serine
  phospho-PGSC0003DMG400009972 (LOC102591184): with O-phospho-L-serine

2. phosphorylated BSU transported to nucleus
Inputs: Homologues of Phospho OsBSU [cytosol]
Outputs: Homologues of Phospho OsBSU [nucleoplasm]

3. Phospho GSK is dephosphorylated
Inputs: phosphorylated Homologues of GSK1 (LOC_Os01g10840)
Outputs: Homologues of GSK1 (LOC_Os01g10840)
Location: nucleoplasm
Catalysed by: Homologues of Phospho OsBSU, phosphatase activity (EC 3.1.3)
Where:
  Homologues of GSK1 (LOC_Os01g10840) = any of LOC102600959, LOC102604854, LOC102581305

4. Phospho BZR/BES is dephosphorylated
Inputs: phosphoprylated BZR/BES
Outputs: BZR/BES
Location: nucleoplasm
Catalysed by: PP2A, phosphoprotein phosphatase activity (EC 3.1.3.55)
Where:
  phosphoprylated BZR/BES = any of Homologues of Phospho BES, phospho-PGSC0003DMG400007095 (LOC102585599)
  Homologues of Phospho BES = any of phospho-PGSC0003DMG400015424 (LOC102597810), phospho-PGSC0003DMG400027849, phospho-PGSC0003DMG400004501 (LOC102582060)
  phospho-PGSC0003DMG400015424 (LOC102597810): with O-phospho-L-serine
  phospho-PGSC0003DMG400027849: with O-phospho-L-serine
  phospho-PGSC0003DMG400004501 (LOC102582060): with O-phospho-L-serine
  phospho-PGSC0003DMG400007095 (LOC102585599): with O-phospho-L-serine
  BZR/BES = any of Homologues of BES like (LOC_Os07g39220), LOC102585599
  Homologues of BES like (LOC_Os07g39220) = any of LOC102597810, PGSC0003DMG400027849, LOC102582060
  PP2A = any of Homologues of PP2A-like (LOC_Os01g49690), Homologues of PP2A-like (LOC_Os02g13110), Homologues of PP2A-like (LOC_Os03g62730), PGSC0003DMG400002506, LOC102597725, Homologues of PP2A1 (LOC_Os06g36770), Homologues of PP2A2 (LOC_Os03g59060)
  Homologues of PP2A-like (LOC_Os01g49690) = any of LOC102600476, LOC102605875
  Homologues of PP2A-like (LOC_Os02g13110) = any of PGSC0003DMG400006741, PGSC0003DMG400002506
  Homologues of PP2A-like (LOC_Os03g62730) = any of LOC102590822, LOC102593611, PGSC0003DMG400013380, LOC102597891
  Homologues of PP2A1 (LOC_Os06g36770) = any of STPP2AC2B, LOC102586030, LOC102586640
  Homologues of PP2A2 (LOC_Os03g59060) = any of LOC102590351, LOC102604088
Next: step 5

5. Transcription of LIC
Outputs: LOC102601579
Location: nucleoplasm
Inhibited by: BZR/BES

6. Transcription of BZR
Outputs: BZR/BES
Location: nucleoplasm
Inhibited by: LOC102601579

7. BZR recruits TPR
Inputs: BZR/BES + TPL/TPR
Outputs: BZR/TPR
Location: nucleoplasm
Where:
  TPL/TPR = any of LOC102590171, Homologues of TPR3 (LOC_Os03g14980)
  Homologues of TPR3 (LOC_Os03g14980) = any of PGSC0003DMG401014138, PGSC0003DMG402014138, LOC102596956
  BZR/TPR = complex of BZR/BES, TPL/TPR

8. BZR interacts with PIF4
Inputs: BZR/BES + LOC102604886
Outputs: BZR/PIF4
Location: nucleoplasm
Where:
  BZR/PIF4 = complex of BZR/BES, LOC102604886

9. BIM1 like interacts with BZR
Inputs: PGSC0003DMG400024523 + BZR/BES
Outputs: BZR/BIM1
Location: nucleoplasm
Where:
  BZR/BIM1 = complex of PGSC0003DMG400024523, BZR/BES

10. 14-3-3 retains Phospho BZR/BES in cytosol
Inputs: 14-3-3 + phosphoprylated BZR/BES
Outputs: 14-3-3/Phosphorylated BZR complex
Location: cytosol
Inhibited by: 14-3-3/Phospho BKI1 complex
Where:
  14-3-3 = any of Homologues of 14-3-3 (LOC_Os02g36974), Homologues of 14-3-3 (LOC_Os08g37490)
  Homologues of 14-3-3 (LOC_Os02g36974) = any of LOC102579744, PGSC0003DMG400019587
  Homologues of 14-3-3 (LOC_Os08g37490) = any of LOC102586856, 35G
  14-3-3/Phosphorylated BZR complex = complex of 14-3-3, phosphoprylated BZR/BES
  14-3-3/Phospho BKI1 complex = complex of 14-3-3, Ghost homologue of Phospho BKI1

11. BZR/BES is phosphorylated
Inputs: BZR/BES
Outputs: phosphoprylated BZR/BES
Location: nucleoplasm
Catalysed by: Homologues of GSK1 (LOC_Os01g10840), protein serine/threonine kinase activity (EC 2.7.11.-)
Activated by: 14-3-3/Phosphorylated BZR complex [cytosol]

12. Phosphorylated BZR/BES transportd to the cytosol
Inputs: phosphoprylated BZR/BES [nucleoplasm]
Outputs: phosphoprylated BZR/BES [cytosol]

13. Transcription of DLT
Outputs: LOC102579355
Location: nucleoplasm

Participating genes (38): 35G, BSL2, LOC102579355, LOC102579744, LOC102580672, LOC102581305, LOC102582060, LOC102585599, LOC102586030, LOC102586640, LOC102586856, LOC102590171, LOC102590351, LOC102590822, LOC102591184, LOC102593611, LOC102596956, LOC102597725, LOC102597810, LOC102597891, LOC102600476, LOC102600959, LOC102601579, LOC102604088, LOC102604642, LOC102604854, LOC102604886, LOC102605875, PGSC0003DMG400002506, PGSC0003DMG400006741, PGSC0003DMG400013129, PGSC0003DMG400013380, PGSC0003DMG400019587, PGSC0003DMG400024523, PGSC0003DMG400027849, PGSC0003DMG401014138, PGSC0003DMG402014138, STPP2AC2B

Pathway: Brassinosteroid signaling
Plant Reactome R-STU-5632095; GO: brassinosteroid mediated signaling pathway (GO:0009742)

Parent pathway: Hormone signaling, transport, and metabolism; Regulation of seed size